Organism: Lotus japonicus
Source: MapMan bin assignment (PLAZA 5.0)

Scaffold protein (1):
Lj1g0011692

Scaffold protein (1):
Lj5g0008296

Factor (1):
Lj5g0009043

Factor (2):
Lj4g0011407 Lj2g0024595

Chaperone (2):
Lj4g0006615, Lj6g0005143

Chaperone (2):
Lj1g0015991, Lj5g0002159

MapMan bin: Coenzyme metabolism > iron-sulfur cluster assembly machinery > mitochondrial ISC system > transfer phase
Identifier: 7.11.2.2
Parent bin: Coenzyme metabolism > iron-sulfur cluster assembly machinery > mitochondrial ISC system
Child terms with annotated genes: Coenzyme metabolism > iron-sulfur cluster assembly machinery > mitochondrial ISC system > transfer phase > scaffold protein (ISC-A) (1); Coenzyme metabolism > iron-sulfur cluster assembly machinery > mitochondrial ISC system > transfer phase > scaffold protein (NFU4/5) (1); Coenzyme metabolism > iron-sulfur cluster assembly machinery > mitochondrial ISC system > transfer phase > assembly factor (INDL) (1); Coenzyme metabolism > iron-sulfur cluster assembly machinery > mitochondrial ISC system > transfer phase > assembly factor (IBA57) (2); Coenzyme metabolism > iron-sulfur cluster assembly machinery > mitochondrial ISC system > transfer phase > chaperone (HSCA) (2); Coenzyme metabolism > iron-sulfur cluster assembly machinery > mitochondrial ISC system > transfer phase > chaperone (HSCB) (2)
